Organism: Oryza brachyantha
Source: MapMan bin assignment (PLAZA 5.0)

Genes assigned to this bin (1):
- OB03G19130

MapMan bin: Lipid metabolism > lipid A biosynthesis > UDP-3-O-acyl N-acetylglucosamine deacetylase (LpxC)
Identifier: 5.6.2
Parent bin: Lipid metabolism > lipid A biosynthesis
